Phospholipid metabolism in Noviherbaspirillum galbum

Class: Lipid metabolism. Proteins placed by automatic annotation (unreviewed entries).

Member: acyl phosphate:glycerol-3-phosphate acyltransferase (EC 2.3.1.275). Genes: plsY (G3574_07210, A0A6B3SJ60)
  an acyl phosphate + sn-glycerol 3-phosphate = a 1-acyl-sn-glycero-3-phosphate + phosphate [RHEA:34075]
Member: phosphate acyltransferase (EC 2.3.1.274). Genes: plsX (G3574_16830, A0A6B3SPJ2)
  a fatty acyl-[ACP] + phosphate = an acyl phosphate + holo-[ACP] [RHEA:42292]
